Fatty acid beta-oxidation in Flavobacterium sediminis

Class: Lipid metabolism. Proteins placed by automatic annotation (unreviewed entries).

Member: 3-hydroxyacyl-CoA dehydrogenase (EC 1.1.1.35). Genes: DI487_00245 (A0A2U8QQW5)
  a (3S)-3-hydroxyacyl-CoA + NAD(+) = a 3-oxoacyl-CoA + NADH + H(+) [RHEA:22432]
